# Mannose type O-glycan biosynthesis - Tolypothrix tenuis
KEGG pathway ttq00515
Organism: Tolypothrix tenuis (Prokaryotes > Bacteria > Cyanobacteriota > Tolypothrix)
Genes are placed on KEGG's reference pathway by orthology. The organism may not use every step.
Class: Metabolism > Glycan biosynthesis and metabolism

Reactions
- Dolichyl phosphate D-mannose + [Protein]-L-serine => (Man)1 (Ser/Thr)1. Dolichyl phosphate D-mannose + [Protein]-L-serine <=> Dolichyl phosphate + G13027 (R07620, EC 2.4.1.109). Catalysed by dolichyl-phosphate-mannose-protein mannosyltransferase: NIES37_64040.
